# Solute transport > channels > CorA family > metal cation transporter (MRS/MGT)

Organism: Erigeron canadensis
Source: MapMan bin assignment (PLAZA 5.0)

Genes assigned to this bin (13):
ECA233G0325, ECA234G3249, ECA246G3628, ECA247G0017, ECA233G3593, ECA247G3792, ECA236G3536, ECA232G3944, ECA240G0850, ECA233G2738, ECA234G3245, ECA238G0643, ECA234G2160

Identifier: 24.3.3.1
Parent bin: Solute transport > channels > CorA family
